Carbon fixation in photosynthetic organisms in unclassified Faecalibacterium (metagenomic species pangenome msp_0690)
Subsystem of Gut microbiome atlas model msp_0690, a genome-scale metabolic model of unclassified Faecalibacterium (metagenomic species pangenome msp_0690). It holds 3 reactions.
The model file names no subsystems; reactions are grouped by the subsystem or pathway that their identifiers have in BiGG, VMH, KEGG or MetaCyc, so a group may be only a fragment of its pathway.

- D-fructose-6-phosphate + Glyceraldehyde3-phosphate <=> D-Xylulose5-phosphate + D-Erythrose4-phosphate in the cytosol. D-Fructose 6-phosphate:D-glyceraldehyde-3-phosphate glycolaldehyde (EC 2.2.1.1), no gene assigned.
- Sedoheptulose 1,7-bisphosphate <=> Glycerone-phosphate + D-Erythrose4-phosphate in the cytosol. Sedoheptulose 1,7-bisphosphate D-glyceraldehyde-3-phosphate-lyase (EC 4.1.2.13), no gene assigned.
- ATP + D-Ribulose5-phosphate => ADP + D-Ribulose 1,5-bisphosphate in the cytosol. ATP:D-ribulose-5-phosphate 1-phosphotransferase (EC 2.7.1.19), no gene assigned.